Organism: Nonomuraea dietziae. Proteins placed by automatic annotation (unreviewed entries).

Sub-pathway: phenylpyruvate from prephenate
Step 1 of 1: prephenate dehydratase (EC 4.2.1.51). Genes: pheA (FHR33_005349, A0A7W5YSU2)
  prephenate + H(+) = 3-phenylpyruvate + CO2 + H2O [RHEA:21648]

Pathway: L-phenylalanine biosynthesis (amino-acid biosynthesis) in Nonomuraea dietziae.
